A KEGG organism pathway
Organism: Sanguibacter keddieii (Prokaryotes > Bacteria > Actinomycetota > Sanguibacter)
Genes are placed on KEGG's reference pathway by orthology. The organism may not use every step.

## Reactions
  D-Glucose 1-phosphate => dTDP-glucose. dTTP + D-Glucose 1-phosphate <=> Diphosphate + dTDP-glucose (R02328, EC 2.7.7.24). Catalysed by glucose-1-phosphate thymidylyltransferase: Sked_09040.
  dTDP-glucose => dTDP-4-oxo-6-deoxy-D-glucose. dTDP-glucose <=> dTDP-4-oxo-6-deoxy-D-glucose + H2O (R06513, EC 4.2.1.46). Catalysed by dTDP-glucose 4,6-dehydratase: Sked_08920.

This pathway is Acarbose and validamycin biosynthesis - Sanguibacter keddieii.
KEGG pathway ske00525
Class: Metabolism > Biosynthesis of other secondary metabolites
